A KEGG organism pathway
Organism: Bisgaardia hudsonensis (Prokaryotes > Bacteria > other Gammaproteobacteria > Bisgaardia)
Derived from the reference map by orthology, which does not show that the pathway is active here.

Reaction sequence 1
Step 1: L-Aspartate => 4-Phospho-L-aspartate. ATP + L-Aspartate <=> ADP + 4-Phospho-L-aspartate (R00480, EC 2.7.2.4). Catalysed by aspartate kinase: A6A11_02880; bifunctional aspartokinase / homoserine dehydrogenase 1: A6A11_06815.
Step 2: 4-Phospho-L-aspartate => L-Aspartate 4-semialdehyde. L-Aspartate 4-semialdehyde + Orthophosphate + NADP+ <=> 4-Phospho-L-aspartate + NADPH + H+ (R02291, EC 1.2.1.11). Catalysed by aspartate-semialdehyde dehydrogenase: A6A11_08860.
Step 3: L-Aspartate 4-semialdehyde <=> L-Homoserine. L-Homoserine + NAD+ <=> L-Aspartate 4-semialdehyde + NADH + H+ (R01773, EC 1.1.1.3). Catalysed by bifunctional aspartokinase / homoserine dehydrogenase 1: A6A11_06815. Alternatively: L-Homoserine + NADP+ <=> L-Aspartate 4-semialdehyde + NADPH + H+ (R01775, EC 1.1.1.3). Catalysed by bifunctional aspartokinase / homoserine dehydrogenase 1: A6A11_06815.
Step 4: L-Homoserine => O-Phospho-L-homoserine. ATP + L-Homoserine <=> ADP + O-Phospho-L-homoserine (R01771, EC 2.7.1.39). Catalysed by homoserine kinase: A6A11_06810.
Step 5: O-Phospho-L-homoserine => L-Threonine. O-Phospho-L-homoserine + H2O <=> L-Threonine + Orthophosphate (R01466, EC 4.2.3.1). Catalysed by threonine synthase: A6A11_06805.

Reaction sequence 2
Step 1: 3-Phospho-D-glycerate <=> 3-Phosphonooxypyruvate. 3-Phospho-D-glycerate + NAD+ <=> 3-Phosphonooxypyruvate + NADH + H+ (R01513, EC 1.1.1.95). Catalysed by D-3-phosphoglycerate dehydrogenase / 2-oxoglutarate reductase: A6A11_08365.
Step 2: 3-Phosphonooxypyruvate <=> O-Phospho-L-serine. O-Phospho-L-serine + 2-Oxoglutarate <=> 3-Phosphonooxypyruvate + L-Glutamate (R04173, EC 2.6.1.52). Catalysed by phosphoserine aminotransferase: A6A11_02840.
Step 3: O-Phospho-L-serine => L-Serine. O-Phospho-L-serine + H2O <=> L-Serine + Orthophosphate (R00582, EC 3.1.3.3). Catalysed by phosphoserine phosphatase: A6A11_00995.

Reaction sequence 3
Step 1: Choline => Betaine aldehyde. Choline + Acceptor <=> Betaine aldehyde + Reduced acceptor (R01025, EC 1.1.99.1). Catalysed by choline dehydrogenase: A6A11_02660.
Step 2: Betaine aldehyde => Betaine. Betaine aldehyde + NAD+ + H2O <=> Betaine + NADH + 2 H+ (R02565, EC 1.2.1.8). Catalysed by betaine-aldehyde dehydrogenase: A6A11_02665. Alternatively: Betaine aldehyde + NADP+ + H2O <=> Betaine + NADPH + 2 H+ (R02566, EC 1.2.1.8). Catalysed by betaine-aldehyde dehydrogenase: A6A11_02665.

Further reactions
L-Aspartate 4-semialdehyde => L-2,4-Diaminobutanoate. L-Glutamate + L-Aspartate 4-semialdehyde <=> 2-Oxoglutarate + L-2,4-Diaminobutanoate (R06977, EC 2.6.1.76). Catalysed by diaminobutyrate-2-oxoglutarate transaminase: A6A11_02465.
Glycine <=> L-Serine. 5,10-Methylenetetrahydrofolate + Glycine + H2O <=> Tetrahydrofolate + L-Serine (R00945, EC 2.1.2.1). Catalysed by glycine hydroxymethyltransferase: glyA (A6A11_07400).
L-Serine => Pyruvate. L-Serine <=> Pyruvate + Ammonia (R00220, EC 4.3.1.17, 4.3.1.19). Catalysed by L-serine dehydratase: A6A11_00830; threonine dehydratase: A6A11_00825.
Dihydrolipoylprotein => Lipoylprotein. Dihydrolipoylprotein + NAD+ <=> Lipoylprotein + NADH + H+ (R03815, EC 1.8.1.4). Catalysed by dihydrolipoyl dehydrogenase: A6A11_04925.
L-2,4-Diaminobutanoate => 1,3-Diaminopropane. L-2,4-Diaminobutanoate <=> 1,3-Diaminopropane + CO2 (R07650, EC 4.1.1.86). Catalysed by L-2,4-diaminobutyrate decarboxylase: A6A11_02460.
L-Allothreonine => L-2-Amino-3-oxobutanoic acid. L-Allothreonine + NADP+ <=> L-2-Amino-3-oxobutanoic acid + NADPH + H+ (R10851, EC 1.1.1.381). Catalysed by 3-hydroxy acid dehydrogenase / malonic semialdehyde reductase: A6A11_02750.
L-Threonine => 2-Oxobutanoate. L-Threonine <=> 2-Oxobutanoate + Ammonia (R00996, EC 4.3.1.19). Catalysed by threonine dehydratase: A6A11_00825.
L-Serine => Phosphatidylserine. CDP-diacylglycerol + L-Serine <=> CMP + Phosphatidylserine (R01800, EC 2.7.8.8). Catalysed by CDP-diacylglycerol---serine O-phosphatidyltransferase: pssA (A6A11_00495).
L-Serine => L-Tryptophan. L-Serine + Indoleglycerol phosphate <=> L-Tryptophan + D-Glyceraldehyde 3-phosphate + H2O (R02722, EC 4.2.1.20). Catalysed by tryptophan synthase alpha chain: A6A11_07545; tryptophan synthase beta chain: A6A11_07540.
D-Glycerate <=> Hydroxypyruvate. D-Glycerate + NAD+ <=> Hydroxypyruvate + NADH + H+ (R01388, EC 1.1.1.29). Catalysed by glycerate dehydrogenase: A6A11_06260.
D-Glycerate => 2-Phospho-D-glycerate. D-Glycerate + ATP <=> 2-Phospho-D-glycerate + ADP (R08572, EC 2.7.1.165). Catalysed by glycerate 2-kinase: A6A11_03285.
2-Phospho-D-glycerate <=> 3-Phospho-D-glycerate (R01518, EC 5.4.2.11). Catalysed by 2,3-bisphosphoglycerate-dependent phosphoglycerate mutase: gpmA (A6A11_00365).

Name of this pathway: Glycine, serine and threonine metabolism - Bisgaardia hudsonensis
KEGG pathway bhud00260
Class: Metabolism > Amino acid metabolism

Modules complete in this genome
Serine biosynthesis, glycerate-3P => serine (M00020)
Threonine biosynthesis, aspartate => homoserine => threonine (M00018)
Betaine biosynthesis, choline => betaine (M00555)
